Pathway: Glycine, serine and threonine metabolism - Georgenia wutianyii
KEGG pathway gez00260
Organism: Georgenia wutianyii (Prokaryotes > Bacteria > Actinomycetota > Georgenia)
Genes are placed on KEGG's reference pathway by orthology. The organism may not use every step.
Only part of this genome's gene assignments is listed here.
Class: Metabolism > Amino acid metabolism

Serine is derived from 3-phospho-D-glycerate, an intermediate of glycolysis, and glycine is derived from serine. Threonine is an essential amino acid, which animals cannot synthesize. In bacteria and plants, threonine is derived from aspartate.

Threonine biosynthesis, aspartate => homoserine => threonine (module M00018, complete in this genome):
Step 1: L-Aspartate => 4-Phospho-L-aspartate. ATP + L-Aspartate <=> ADP + 4-Phospho-L-aspartate (R00480, EC 2.7.2.4). Catalysed by aspartate kinase: FE251_00880.
Step 2: 4-Phospho-L-aspartate => L-Aspartate 4-semialdehyde. L-Aspartate 4-semialdehyde + Orthophosphate + NADP+ <=> 4-Phospho-L-aspartate + NADPH + H+ (R02291, EC 1.2.1.11). Catalysed by aspartate-semialdehyde dehydrogenase: FE251_00885.
Step 3: L-Aspartate 4-semialdehyde <=> L-Homoserine. L-Homoserine + NAD+ <=> L-Aspartate 4-semialdehyde + NADH + H+ (R01773, EC 1.1.1.3). Catalysed by homoserine dehydrogenase: FE251_12260. Alternatively: L-Homoserine + NADP+ <=> L-Aspartate 4-semialdehyde + NADPH + H+ (R01775, EC 1.1.1.3). Catalysed by homoserine dehydrogenase: FE251_12260.
Step 4: L-Homoserine => O-Phospho-L-homoserine. ATP + L-Homoserine <=> ADP + O-Phospho-L-homoserine (R01771, EC 2.7.1.39). Catalysed by homoserine kinase: FE251_12250.
Step 5: O-Phospho-L-homoserine => L-Threonine. O-Phospho-L-homoserine + H2O <=> L-Threonine + Orthophosphate (R01466, EC 4.2.3.1). Catalysed by threonine synthase: FE251_12255.

Serine biosynthesis, glycerate-3P => serine (module M00020, complete in this genome):
Step 1: 3-Phospho-D-glycerate <=> 3-Phosphonooxypyruvate. 3-Phospho-D-glycerate + NAD+ <=> 3-Phosphonooxypyruvate + NADH + H+ (R01513, EC 1.1.1.95). Catalysed by D-3-phosphoglycerate dehydrogenase / 2-oxoglutarate reductase: serA (FE251_05260).
Step 2: 3-Phosphonooxypyruvate <=> O-Phospho-L-serine. O-Phospho-L-serine + 2-Oxoglutarate <=> 3-Phosphonooxypyruvate + L-Glutamate (R04173, EC 2.6.1.52). Catalysed by phosphoserine aminotransferase: FE251_01755.
Step 3: O-Phospho-L-serine => L-Serine. O-Phospho-L-serine + H2O <=> L-Serine + Orthophosphate (R00582, EC 3.1.3.3). Catalysed by phosphoserine phosphatase: serB (FE251_06590).

Glycine cleavage system (module M00621, complete in this genome):
Step 1: Glycine + Lipoylprotein <=> [Protein]-S8-aminomethyldihydrolipoyllysine + CO2 (R03425, EC 1.4.4.2). Catalysed by glycine cleavage system P protein (glycine dehydrogenase): gcvP (FE251_09885).
Step 2: [Protein]-S8-aminomethyldihydrolipoyllysine + Tetrahydrofolate <=> Dihydrolipoylprotein + 5,10-Methylenetetrahydrofolate + Ammonia (R04125, EC 2.1.2.10). Catalysed by glycine cleavage system T protein (aminomethyltransferase): gcvT (FE251_09880).
Step 3: Dihydrolipoylprotein => Lipoylprotein. Dihydrolipoylprotein + NAD+ <=> Lipoylprotein + NADH + H+ (R03815, EC 1.8.1.4). Catalysed by dihydrolipoyl dehydrogenase: lpdA (FE251_08985).
Step 4: From the substrate of step 2: Glycine + Tetrahydrofolate => Ammonia + 5,10-Methylenetetrahydrofolate. Glycine + Tetrahydrofolate + NAD+ <=> 5,10-Methylenetetrahydrofolate + Ammonia + CO2 + NADH + H+ (R01221, EC 1.4.1.27). Catalysed by glycine cleavage system P protein (glycine dehydrogenase): gcvP; dihydrolipoyl dehydrogenase: lpdA; glycine cleavage system T protein (aminomethyltransferase): gcvT; glycine cleavage system H protein: gcvH (FE251_09875).

Further reactions:
N(gamma)-Acetyldiaminobutyrate => Ectoine. N(gamma)-Acetyldiaminobutyrate <=> H2O + Ectoine (R06979, EC 4.2.1.108). Catalysed by L-ectoine synthase: FE251_03990.
Glycine <=> L-Serine. 5,10-Methylenetetrahydrofolate + Glycine + H2O <=> Tetrahydrofolate + L-Serine (R00945, EC 2.1.2.1). Catalysed by glycine hydroxymethyltransferase: FE251_12625.
L-Serine => Pyruvate. L-Serine <=> Pyruvate + Ammonia (R00220, EC 4.3.1.19). Catalysed by threonine dehydratase: FE251_02390.
L-Threonine <=> Glycine. L-Threonine <=> Glycine + Acetaldehyde (R00751, EC 4.1.2.48). Catalysed by threonine aldolase: FE251_15245.
Glycine <=> L-Allothreonine. L-Allothreonine <=> Glycine + Acetaldehyde (R06171, EC 4.1.2.48). Catalysed by threonine aldolase: FE251_15245.
L-Threonine => 2-Oxobutanoate. L-Threonine <=> 2-Oxobutanoate + Ammonia (R00996, EC 4.3.1.19). Catalysed by threonine dehydratase: FE251_02390.
L-Serine => L-Tryptophan. L-Serine + Indoleglycerol phosphate <=> L-Tryptophan + D-Glyceraldehyde 3-phosphate + H2O (R02722, EC 4.2.1.20). Catalysed by tryptophan synthase alpha chain: FE251_07140; tryptophan synthase beta chain: trpB (FE251_07135).
D-Glycerate => 2-Phospho-D-glycerate. D-Glycerate + ATP <=> 2-Phospho-D-glycerate + ADP (R08572, EC 2.7.1.165). Catalysed by glycerate 2-kinase: FE251_08940, FE251_11405.
2-Phospho-D-glycerate <=> 3-Phospho-D-glycerate (R01518, EC 5.4.2.11). Catalysed by 2,3-bisphosphoglycerate-dependent phosphoglycerate mutase: FE251_01105, FE251_15075.

Modules complete in this genome:
Serine biosynthesis, glycerate-3P => serine (M00020)
Threonine biosynthesis, aspartate => homoserine => threonine (M00018)
Glycine cleavage system (M00621)
